Organism: Aspergillus chevalieri. Proteins placed by automatic annotation (unreviewed entries).

Sub-pathway: glycerone phosphate from glycerol (oxidative route)
Step 2 of 2: glycerone kinase (EC 2.7.1.29); triokinase (EC 2.7.1.28). Genes: ACHE_41301S (A0A7R7VQ51), ACHE_80736A (A0A7R7VY28)
  dihydroxyacetone + ATP = dihydroxyacetone phosphate + ADP + H(+) [RHEA:15773]
  D-glyceraldehyde + ATP = D-glyceraldehyde 3-phosphate + ADP + H(+) [RHEA:13941]

Pathway: glycerol fermentation (polyol metabolism) in Aspergillus chevalieri.
